Type V secretion system in Thalassolituus oleivorans MIL-1

Genome GCF_000355675.1 (Gammaproteobacteria); 1 of 4 orthologous groups present.

- FhaC, Two-partner (type Vb) secretion system  protein, HlyB/FhaC/ShlB/HecB family (COG2831): TOL_RS01900 (WP_015485575.1, 683 aa)
Not found in this genome: TamB (COG2911), Hia (COG5295), EstA (COG5571)
